EMBL GEMs Chloroflexus aurantiacus J 10 fl: Cysteine Metabolism
Organism: Chloroflexus aurantiacus J 10 fl
10 reactions and 17 genes.
The model file names no subsystems; reactions are grouped by the subsystem or pathway that their identifiers have in BiGG, VMH, KEGG or MetaCyc, so a group may be only a fragment of its pathway.

1. Alanyl aminopeptidase (cys-gly) (AMPTASECG), EC 3.4.13.18
   Cys-Gly + H2O -> L-Cysteine + Glycine  (cytosol)
   Genes: YP_001635066.1 or YP_001636914.1

2. Cysteine Desulfhydrase (CYSDS), EC 4.4.1.8
   L-Cysteine + H2O -> Hydrogen sulfide + Ammonium + Pyruvate  (cytosol)
   Genes: YP_001634208.1 or YP_001636850.1

3. Cysteine synthase (CYSS), EC 2.5.1.65
   O-Acetyl-L-serine + Hydrogen sulfide -> Acetate + L-Cysteine + H+  (cytosol)
   Genes: YP_001634958.1 or YP_001637044.1 or YP_001637062.1

4. Cysteine desulfurase (CYSDSF)
   L-Cysteine -> L-Alanine + Sulfur  (cytosol)
   Genes: YP_001635066.1

5. Sulfate adenyltransferase (SADT2), EC 2.7.7.4
   ATP + GTP + H2O + Sulfate -> Adenosine 5'-phosphosulfate + GDP + Phosphate + Diphosphate  (cytosol)
   Genes: YP_001635782.1

6. Adenylyl-sulfate kinase (ADSK), EC 2.7.1.25
   Adenosine 5'-phosphosulfate + ATP -> ADP + H+ + 3'-Phosphoadenylyl sulfate  (cytosol)
   Genes: YP_001633751.1 or YP_001634321.1

7. Phosphoadenylyl-sulfate reductase (thioredoxin) (PAPSR), EC 1.8.4.8
   3'-Phosphoadenylyl sulfate + Reduced thioredoxin -> 2 H+ + Adenosine 3',5'-bisphosphate + Sulfite + Oxidized thioredoxin  (cytosol)
   Genes: YP_001633847.1 or YP_001634320.1 or YP_001636136.1

8. 3',5'-bisphosphate nucleotidase (BPNT), EC 3.1.3.7
   H2O + Adenosine 3',5'-bisphosphate -> AMP + Phosphate  (cytosol)
   Genes: YP_001635537.1 or YP_001636275.1

9. Serine O-acetyltransferase (SERAT), EC 2.3.1.30
   Acetyl-CoA + L-Serine <-> O-Acetyl-L-serine + Coenzyme A  (cytosol)
   Genes: YP_001635249.1 or YP_001635447.1

10. O-acetyl-L-serine sulfhydrylase (SLCYSS), EC 2.5.1.47
   O-Acetyl-L-serine + Thiosulfate -> Acetate + S-Sulfo-L-cysteine  (cytosol)
   Genes: YP_001637062.1